Gut microbiome atlas model msp_1948: Citrate cycle (TCA cycle)
Organism: Faecalicatena orotica (metagenomic species pangenome msp_1948)
5 reactions.
The model file names no subsystems; reactions are grouped by the subsystem or pathway that their identifiers have in BiGG, VMH, KEGG or MetaCyc, so a group may be only a fragment of its pathway.

- Citrate ⇌ H2O + cis-Aconitate in the cytosol. citrate hydro-lyase (EC 4.2.1.3, 4.2.1.4), no gene assigned.
- Isocitrate ⇌ H2O + cis-Aconitate in the cytosol. isocitrate hydro-lyase (EC 4.2.1.3), no gene assigned.
- Succinate + Q ⇌ Fumarate + QH2 in the cytosol. Succinate:ubiquinone oxidoreductase (EC 1.3.5.1), no gene assigned.
- 2-Oxoglutarate + TPP + H+ → CO2 + 3-Carboxy-1-hydroxypropyl-ThPP in the cytosol. 2-Oxoglutarate:Thiamin diphosphate 2-oxidoreductase(decarboxylating (EC 1.2.4.2), no gene assigned.
- Lipoamide + 3-Carboxy-1-hydroxypropyl-ThPP → TPP + S-Succinyldihydrolipoamide in the cytosol. 3-Carboxy-1-hydroxypropyl-ThPP:lipoamde (EC 1.2.4.2), no gene assigned.